Pathway: Biosynthesis of various plant secondary metabolites - Xanthomonas sp. SS
KEGG pathway xas00999
Organism: Xanthomonas sp. SS (Prokaryotes > Bacteria > other Gammaproteobacteria > Xanthomonas)
The steps and any description are KEGG's general ones. This genome's genes are matched to them by orthology.
Class: Metabolism > Biosynthesis of other secondary metabolites

## Reactions
* L-Methionine => S-Adenosyl-L-methionine. Orthophosphate + Diphosphate + S-Adenosyl-L-methionine <=> ATP + L-Methionine + H2O (R00177, EC 2.5.1.6). Catalysed by S-adenosylmethionine synthetase: metK (HEP74_03336).
* cis-beta-D-Glucosyl-2-hydroxycinnamate => cis-2-Hydroxycinnamate. cis-beta-D-Glucosyl-2-hydroxycinnamate + H2O <=> cis-2-Hydroxycinnamate + D-Glucose (R04998, EC 3.2.1.21). Catalysed by beta-glucosidase: HEP74_00509, HEP74_01191, HEP74_01752, HEP74_02300, HEP74_04238.
* 3-Dehydroshikimate => 3,5-Dehydroshikimate. 3-Dehydroshikimate + NADP+ <=> 3,5-Dehydroshikimate + NADPH + H+ (R12885, EC 1.1.1.25). Catalysed by shikimate dehydrogenase: HEP74_00370.
